Organism: Pedobacter yonginensis. Proteins placed by automatic annotation (unreviewed entries).

Sub-pathway: lipid IV(A) from (3R)-3-hydroxytetradecanoyl-[acyl-carrier-protein] and UDP-N-acetyl-alpha-D-glucosamine
Step 2 of 6: UDP-3-O-acyl-N-acetylglucosamine deacetylase (EC 3.5.1.108); 3-hydroxyacyl-[acyl-carrier-protein] dehydratase (EC 4.2.1.59). Genes: fabZ (DHW03_09860, A0A317ERT6)
  a UDP-3-O-[(3R)-3-hydroxyacyl]-N-acetyl-alpha-D-glucosamine + H2O = a UDP-3-O-[(3R)-3-hydroxyacyl]-alpha-D-glucosamine + acetate [RHEA:67816]
  a (3R)-hydroxyacyl-[ACP] = a (2E)-enoyl-[ACP] + H2O [RHEA:13097]
Step 6 of 6: tetraacyldisaccharide 4'-kinase (EC 2.7.1.130). Genes: lpxK (DHW03_13080, A0A317ELP0)
  a lipid A disaccharide + ATP = a lipid IVA + ADP + H(+) [RHEA:67840]

Pathway: lipid IV(A) biosynthesis (glycolipid biosynthesis) in Pedobacter yonginensis.
